Styrene degradation - Cysteiniphilum sp. QT6929
KEGG pathway cys00643
Organism: Cysteiniphilum sp. QT6929 (Prokaryotes > Bacteria > other Gammaproteobacteria > Cysteiniphilum)
Genes are placed on KEGG's reference pathway by orthology. The organism may not use every step.
Class: Metabolism > Xenobiotics biodegradation and metabolism

[Reactions]
  Homogentisate => 4-Maleylacetoacetate. Homogentisate + Oxygen <=> 4-Maleylacetoacetate (R02519, EC 1.13.11.5). Catalysed by homogentisate 1,2-dioxygenase: hmgA (NYP54_00370).
  4-Maleylacetoacetate <=> 4-Fumarylacetoacetate (R03181, EC 5.2.1.2). Catalysed by maleylacetoacetate isomerase: maiA (NYP54_00365).
  4-Fumarylacetoacetate => Fumarate + Acetoacetate. Acetoacetate + Fumarate <=> 4-Fumarylacetoacetate + H2O (R01364, EC 3.7.1.2). Catalysed by fumarylacetoacetase: fahA (NYP54_00375).
